# Folate transport and metabolism - Staphylococcus ureilyticus
KEGG pathway sury04981
Organism: Staphylococcus ureilyticus (Prokaryotes > Bacteria > Bacilli > Staphylococcus)
The steps and any description are KEGG's general ones. This genome's genes are matched to them by orthology.
Class: Organismal Systems > Digestive system

Genes
* MUA21_06480: 5-formyltetrahydrofolate cyclo-ligase [K01934; EC 6.3.3.2]
* MUA21_05930: dihydrofolate reductase [K00287; EC 1.5.1.3]
* MUA21_08820: serine hydroxymethyltransferase [K00600; EC 2.1.2.1]
* MUA21_05935: thymidylate synthase [K00560; EC 2.1.1.45]
